Valine, leucine and isoleucine biosynthesis in Mesomycoplasma dispar
Subsystem of KBase model GCF_000941075.1, a genome-scale metabolic model of Mesomycoplasma dispar. It holds 3 reactions.
The model file names no subsystems; reactions are grouped by the subsystem or pathway that their identifiers have in BiGG, VMH, KEGG or MetaCyc, so a group may be only a fragment of its pathway.

reaction | equation | compartment | EC | gene rule | PMID
acetyl-CoA:3-methyl-2-oxobutanoate C-acetyltransferase (thioester-hydrolysing, carboxymethyl-forming) | H2O + Acetyl-CoA + 3-Methyl-2-oxobutanoate => CoA + H+ + 2-Isopropylmalate | cytosol | 2.3.3.13, 4.1.3.12 | - | -
(R)-2,3-Dihydroxy-3-methylpentanoate hydro-lyase | 2,3-Dihydroxy-3-methylvalerate => H2O + 3MOP | cytosol | 4.2.1.9 | - | -
L-Isoleucine:NAD+ oxidoreductase(deaminating) | NADH + NH3 + H+ + 3MOP => H2O + NAD + L-Isoleucine | cytosol | 1.4.1.9 | - | -